Tetrahydrofolylpolyglutamate biosynthesis in Aspergillus pseudonomiae

Class: Cofactor biosynthesis. Proteins placed by automatic annotation (unreviewed entries).

Member: tetrahydrofolate synthase (EC 6.3.2.17). Genes: BDV37DRAFT_247994 (A0A5N7DCQ0)
  (6S)-5,6,7,8-tetrahydrofolyl-(gamma-L-Glu)(n) + L-glutamate + ATP = (6S)-5,6,7,8-tetrahydrofolyl-(gamma-L-Glu)(n+1) + ADP + phosphate + H(+) [RHEA:10580]
Member: dihydrofolate synthase (EC 6.3.2.12). Genes: BDV37DRAFT_261267 (A0A5N7D049)
  7,8-dihydropteroate + L-glutamate + ATP = 7,8-dihydrofolate + ADP + phosphate + H(+) [RHEA:23584]
